Organism: Ichthyobacterium seriolicida. Proteins placed by automatic annotation (unreviewed entries).

Sub-pathway: L-serine from 3-phospho-D-glycerate
Step 2 of 3: phosphoserine transaminase (EC 2.6.1.52). Genes: serC (JBKA6_1228, A0A1J1DZB9)
  O-phospho-L-serine + 2-oxoglutarate = 3-phosphooxypyruvate + L-glutamate [RHEA:14329]
  4-(phosphooxy)-L-threonine + 2-oxoglutarate = (R)-3-hydroxy-2-oxo-4-phosphooxybutanoate + L-glutamate [RHEA:16573]

Pathway: L-serine biosynthesis (amino-acid biosynthesis) in Ichthyobacterium seriolicida.
